One subsystem of EMBL GEMs Flavobacterium akiainvivens IK 1, a genome-scale metabolic model of Flavobacterium akiainvivens IK 1: 13 reactions and 14 genes.
The model file names no subsystems; reactions are grouped by the subsystem or pathway that their identifiers have in BiGG, VMH, KEGG or MetaCyc, so a group may be only a fragment of its pathway.

reaction | equation | compartment | EC | gene rule | PMID
Oxoglutarate dehydrogenase (dihydrolipoamide S-succinyltransferase) | CoA + S Succinyldihydrolipoamide -> Succinyl-CoA + Dihydrolipoamide | cytosol | 2.3.1.61 | WP_054405612.1 or WP_054409052.1 | -
Succinyl-CoA synthetase (ADP-forming) | ATP + CoA + Succinate <-> ADP + Phosphate + Succinyl-CoA | cytosol | 6.2.1.5 | WP_054405988.1 and WP_054406266.1 | -
Fumarase | Fumarate + H2O <-> L-Malate | cytosol | 4.2.1.2 | WP_054406146.1 | -
Malate dehydrogenase | L-Malate + NAD+ <-> H+ + NADH + Oxaloacetate | cytosol | 1.1.1.37 | WP_054405732.1 | -
Citrate synthase | Acetyl-CoA + H2O + Oxaloacetate -> Citrate + CoA + H+ | cytosol | 2.3.3.3 | WP_054407902.1 | -
Aconitase | Citrate <-> Isocitrate | cytosol | 4.2.1.3 | WP_054405660.1 or WP_054405662.1 | -
Aconitase (half-reaction B, Isocitrate hydro-lyase) | Cis-Aconitate + H2O <-> Isocitrate | cytosol | 4.2.1.3 | WP_054405660.1 | -
Isocitrate dehydrogenase (NADP) | Isocitrate + NADP+ <-> 2-Oxoglutarate + CO2 + NADPH | cytosol | 1.1.1.42 | WP_054406421.1 | -
2-Oxogluterate dehydrogenase | 2-Oxoglutarate + CoA + NAD+ -> CO2 + NADH + Succinyl-CoA | cytosol | 2.3.1.61 | WP_054406276.1 and WP_054409051.1 and WP_054409052.1 | -
2 oxoglutarate decarboxylase | 2-Oxoglutarate + H+ -> CO2 + Succinic semialdehyde | cytosol | 4.1.1.71 | WP_054406403.1 or WP_054409051.1 | -
Aconitase (half-reaction A, Citrate hydro-lyase) | Citrate <-> Cis-Aconitate + H2O | cytosol | 4.2.1.3 | WP_054405660.1 | -
Malate dehydrogenase (ubiquinone 8 as acceptor) | L-Malate + Ubiquinone-8 -> Oxaloacetate + Ubiquinol-8 | cytosol | - | WP_054410005.1 | -
Malate dehydrogenase (menaquinone 8 as acceptor) | L-Malate + Menaquinone 8 -> Menaquinol 8 + Oxaloacetate | cytosol | - | WP_054410005.1 | -

Subsystem: Citric Acid Cycle